EMBL GEMs Gracilibacillus halophilus YIM C55 5: Pyruvate metabolism
Organism: Gracilibacillus halophilus YIM C55 5
6 reactions and 3 genes.
The model file names no subsystems; reactions are grouped by the subsystem or pathway that their identifiers have in BiGG, VMH, KEGG or MetaCyc, so a group may be only a fragment of its pathway.

1. Acetate kinase (ACKr), EC 2.7.2.15
   Acetate + ATP ⇌ Acetyl phosphate + ADP  (cytosol)
   Genes: WP_040513156.1

2. Phosphotransacetylase (PTAr), EC 2.3.1.8
   Acetyl-CoA + Phosphate ⇌ Acetyl phosphate + Coenzyme A  (cytosol)
   Genes: WP_003465128.1

3. Acetyl-CoA synthetase (ACS), EC 6.2.1.1
   Acetate + ATP + Coenzyme A → Acetyl-CoA + AMP + Diphosphate  (cytosol)
   Genes: WP_003462445.1

4. Lactate racemase (LacR), EC 5.1.2.1
   L-Lactate ⇌ D-Lactate  (cytosol)

5. D-Lactaldehyde NAD+ oxidoreductase (glutathione-formylating) (LALDO)
   Reduced glutathione + D-Lactaldehyde + Nicotinamide adenine dinucleotide ⇌ H+ + (R)-S-Lactoylglutathione + Nicotinamide adenine dinucleotide - reduced  (cytosol)

6. Pyruvate Oxidase (2) (POX2)
   H+ + H2O + 1.5 O2 + Phosphate + Pyruvate → Acetyl phosphate + CO2 + 2 Hydrogen peroxide  (cytosol)